# Phosphotransferase system (PTS) - Clostridium carboxidivorans
KEGG pathway cck02060
Organism: Clostridium carboxidivorans (Prokaryotes > Bacteria > Clostridia > Clostridium)
Derived from the reference map by orthology, which does not show that the pathway is active here.
Class: Environmental Information Processing > Membrane transport

The phosphoenolpyruvate (PEP)-dependent phosphotransferase system (PTS) is a major mechanism used by bacteria for uptake of carbohydrates, particularly hexoses, hexitols, and disaccharides, where the source of energy is from PEP. The PTS consists of two general components, enzyme I (EI) and histidine phosphocarrier protein (HPr), and of membrane-bound sugar specific permeases (enzymes II). Each enzyme II (EII) complex consists of one or two hydrophobic integral membrane domains (domains C and D) and two hydrophilic domains (domains A and B). EII complexes may exist as distinct proteins or as a single multidomain protein. The PTS catalyzes the uptake of carbohydrates and their conversion into their respective phosphoesters during transport. There are four successive phosphoryl transfers in the PTS. Initial autophosphorylation of EI, using PEP as a substrate, is followed by transfer of the phosphoryl group from EI to HPr. EIIA catalyzes the self-phosphoryl transfer from HPr after which the phosphoryl group is transferred to histidine or cysteine residues of EIIB. The sugar is transported through the membrane-bound EIIC and is phosphorylated by the appropriate sugar-specific EIIB.

[Interactions and regulation (reference wiring, genes placed by orthology)]
Ccar_19565 [ptsI] activates Ccar_01000 [ptsH] by phosphorylation.
Ccar_01000 [ptsH] activates Ccar_05315 [crr]/Ccar_23440 [crr], Ccar_06595 [scrA], the complex of Ccar_07675 [celB] + Ccar_07680 [celA] + celC, gatC/Ccar_14620 [gatC], the complex of Ccar_06580 [ulaA] + Ccar_06575 [ulaB] and Ccar_05490 [ptsG]/Ccar_18035 [ptsG] by phosphorylation.
Ccar_05315 [crr]/Ccar_23440 [crr] is linked to D-Glucose 6-phosphate (relation type not given).
Ccar_05490 [ptsG]/Ccar_18035 [ptsG] is linked to D-Glucose 6-phosphate (relation type not given).
Ccar_05315 [crr]/Ccar_23440 [crr] is linked to Maltose 6'-phosphate/D-Glucose 6-phosphate (relation type not given).
Ccar_06595 [scrA] is linked to Sucrose 6-phosphate (relation type not given).
Ccar_05315 [crr]/Ccar_23440 [crr] is linked to Arbutin 6-phosphate/Salicin 6-phosphate/6-Phospho-beta-D-glucosyl-(1,4)-D-glucose (relation type not given).
Ccar_05315 [crr]/Ccar_23440 [crr] is linked to N-Acetylmuramic acid 6-phosphate (relation type not given).
Ccar_05315 [crr]/Ccar_23440 [crr] is linked to alpha,alpha'-Trehalose 6-phosphate (relation type not given).
gatC/Ccar_14620 [gatC] is linked to Galactitol 1-phosphate (relation type not given).
The complex of Ccar_06580 [ulaA] + Ccar_06575 [ulaB] is linked to L-Ascorbate 6-phosphate (relation type not given).
The complex of Ccar_07675 [celB] + Ccar_07680 [celA] + celC is linked to N,N'-Diacetylchitobiose 6'-phosphate/6-Phospho-beta-D-glucosyl-(1,4)-D-glucose (relation type not given).
Ccar_01000 [ptsH] activates Ccar_01675 [fruA]/Ccar_03850 [fruA] by phosphorylation.
D-Glucose is linked to Ccar_05315 [crr]/Ccar_23440 [crr] (relation type not given).
Ccar_01670 [fruK]/Ccar_03840 [fruK] is linked to beta-D-Fructose 1,6-bisphosphate (relation type not given).
Maltose/D-Glucose is linked to Ccar_05315 [crr]/Ccar_23440 [crr] (relation type not given).
D-Glucose/D-Glucoside is linked to Ccar_05490 [ptsG]/Ccar_18035 [ptsG] (relation type not given).
Sucrose is linked to Ccar_06595 [scrA] (relation type not given).
Arbutin/Salicin/Cellobiose is linked to Ccar_05315 [crr]/Ccar_23440 [crr] (relation type not given).
Nitrogen is linked to Ccar_03845 [ptsN] (relation type not given).
alpha,alpha-Trehalose is linked to Ccar_05315 [crr]/Ccar_23440 [crr] (relation type not given).
N-Acetylmuramate is linked to Ccar_05315 [crr]/Ccar_23440 [crr] (relation type not given).
Galactitol is linked to gatC/Ccar_14620 [gatC] (relation type not given).
Ascorbate is linked to the complex of Ccar_06580 [ulaA] + Ccar_06575 [ulaB] (relation type not given).
Cellobiose/Chitobiose is linked to the complex of Ccar_07675 [celB] + Ccar_07680 [celA] + celC (relation type not given).

[Genes]
Ccar_19565: phosphoenolpyruvate-protein phosphotransferase [K08483; EC 2.7.3.9]
Ccar_01000: PTS sugar transporter subunit IIA [K02784]
Ccar_05490: PTS system glucose-specific transporter subunit IICBA [K20118; EC 2.7.1.199]
Ccar_18035: PTS glucose transporter subunit IIA [K20118; EC 2.7.1.199]
Ccar_05315: hypothetical protein [K02777; EC 2.7.1.-]
Ccar_23440: PTS glucose transporter subunit IIA [K02777; EC 2.7.1.-]
Ccar_06595: PTS beta-glucoside transporter subunit IIABC [K02810; EC 2.7.1.211]
celC (Ccar_07670): PTS system cellobiose-specific transporter subunit IIA [K02759; EC 2.7.1.196, 2.7.1.205]
Ccar_07680: PTS mannose transporter subunit IIB [K02760; EC 2.7.1.196, 2.7.1.205]
Ccar_07675: oligo-beta-mannoside permease IIC protein [K02761]
Ccar_14620: DNA mismatch repair protein MutT [K02775]
gatC (Ccar_17365): PTS system galactitol-specific transporter subunit IIC [K02775]
Ccar_06575: MtlR transcriptional regulator [K02822; EC 2.7.1.194]
Ccar_06580: PTS ascorbate transporter subunit IIC [K03475]
Ccar_01675: PTS fructose transporter subunit IIA [K02770; EC 2.7.1.202]
Ccar_03850: FruA [K02770; EC 2.7.1.202]
Ccar_01670: phosphofructokinase [K00882; EC 2.7.1.56]
Ccar_03840: phosphofructokinase [K00882; EC 2.7.1.56]
Ccar_03845: PTS fructose transporter subunit IIA [K02806; EC 2.7.1.-]
